L-glutamate biosynthesis via GLT pathway in Cudoniella acicularis

Class: Amino-acid biosynthesis. Proteins placed by automatic annotation (unreviewed entries).

Sub-pathway: L-glutamate from 2-oxoglutarate and L-glutamine (NAD(+) route)
Step 1 of 1: glutamate synthase (NADH) (EC 1.4.1.14). Genes: G7Y89_g5888 (A0A8H4RLK4)
  2 L-glutamate + NAD(+) = L-glutamine + 2-oxoglutarate + NADH + H(+) [RHEA:13753]
